# Secondary bile acid biosynthesis - Mycolicibacterium diernhoferi
KEGG pathway mdf00121
Organism: Mycolicibacterium diernhoferi (Prokaryotes > Bacteria > Actinomycetota > Mycolicibacterium)
Derived from the reference map by orthology, which does not show that the pathway is active here.
Class: Metabolism > Lipid metabolism

[Genes]
  K0O62_23940: SDR family oxidoreductase [K00076; EC 1.1.1.159]
